# Lus10010100.g targets

Organism: Linum usitatissimum
Source: PlantRegMap
Method: promoter motif matches that lie in conserved elements or pass the FunTFBS conservation filter

Targets with a functional binding site (FunTFBS) (20):
Lus10001702.g, Lus10016285.g, Lus10005958.g, Lus10038774.g, Lus10024703.g, Lus10029446.g, Lus10023644.g, Lus10037129.g, Lus10036161.g, Lus10024354.g, Lus10019769.g, Lus10028600.g, Lus10015836.g, Lus10039039.g, Lus10039564.g, Lus10017244.g, Lus10026462.g, Lus10033016.g, Lus10029447.g, Lus10019169.g
